Sphingolipid metabolism in unclassified Oscillibacter (metagenomic species pangenome msp_0841)
Subsystem of Gut microbiome atlas model msp_0841, a genome-scale metabolic model of unclassified Oscillibacter (metagenomic species pangenome msp_0841). It holds 4 reactions.
The model file names no subsystems; reactions are grouped by the subsystem or pathway that their identifiers have in BiGG, VMH, KEGG or MetaCyc, so a group may be only a fragment of its pathway.

1. beta-D-Galactosyl-1,4-beta-D-glucosylceramide galactohydrolase (rxn02409), EC 3.2.1.23
   H2O + LacCer -> beta D-Galactose + Glucocerebroside  (cytosol)

2. D-Glucosyl-N-acylsphingosine glucohydrolase (rxn01089), EC 3.2.1.45
   H2O + Glucocerebroside -> D-Glucose + Ceramide  (cytosol)

3. Acylneuraminyl hydrolase (rxn02821), EC 3.2.1.18
   H2O + GM4 -> Neu5Ac + Cerebroside  (cytosol)

4. beta-D-Galactosyl-1,4-beta-D-glucosylceramide galactohydrolase (rxn11567), EC 3.2.1.23
   H2O + LacCer -> Galactose + Glucocerebroside  (cytosol)